L-histidine degradation into L-glutamate in Leucobacter komagatae

Class: Amino-acid degradation. Proteins placed by automatic annotation (unreviewed entries).

Sub-pathway: N-formimidoyl-L-glutamate from L-histidine
Step 1 of 3: histidine ammonia-lyase (EC 4.3.1.3). Genes: SD72_05225 (A0A0D0IQA1), FB468_3072 (A0A542XXJ7)
  L-histidine = trans-urocanate + NH4(+) [RHEA:21232]
Step 2 of 3: urocanate hydratase (EC 4.2.1.49). Genes: hutU (SD72_05185, A0A0D0INR6), hutU (FB468_3067, A0A542XXI8)
  4-imidazolone-5-propanoate = trans-urocanate + H2O [RHEA:13101]
Step 3 of 3: imidazolonepropionase (EC 3.5.2.7). Genes: hutI (SD72_05190, A0A0D0H7L8), hutI (FB468_3068, A0A542XXI5)
  4-imidazolone-5-propanoate + H2O = N-formimidoyl-L-glutamate [RHEA:23660]
